Pathway: Carotenoid biosynthesis - Halorarum salinum
KEGG pathway halu00906
Organism: Halorarum salinum (Prokaryotes > Archaea > Methanobacteriota > Halorarum)
Derived from the reference map by orthology, which does not show that the pathway is active here.
Only part of this genome's gene assignments is listed here.
Class: Metabolism > Metabolism of terpenoids and polyketides

[Reactions]
* Geranylgeranyl diphosphate => Prephytoene diphosphate. 2 Geranylgeranyl diphosphate <=> Diphosphate + Prephytoene diphosphate (R02065, EC 2.5.1.32). Catalysed by 15-cis-phytoene synthase: HUG12_16800.
* Prephytoene diphosphate => 15-cis-Phytoene. Prephytoene diphosphate <=> Diphosphate + 15-cis-Phytoene (R04218, EC 2.5.1.32). Catalysed by 15-cis-phytoene synthase: HUG12_16800.
* Dihydroisopentenyldehydrorhodopin => Isopentenyldehydrorhodopin. Dihydroisopentenyldehydrorhodopin + Acceptor <=> Isopentenyldehydrorhodopin + Reduced acceptor (R12708, EC 1.3.99.37). Catalysed by 1-hydroxy-2-isopentenylcarotenoid 3,4-desaturase: crtI (HUG12_16785).
* Dihydrobisanhydrobacterioruberin => Bisanhydrobacterioruberin. Dihydrobisanhydrobacterioruberin + Acceptor <=> Bisanhydrobacterioruberin + Reduced acceptor (R12709, EC 1.3.99.37). Catalysed by 1-hydroxy-2-isopentenylcarotenoid 3,4-desaturase: crtI.
* Prephytoene diphosphate => 15-cis-Phytoene. Prephytoene diphosphate <=> all-trans-Phytoene + Diphosphate (R07270, EC 2.5.1.32). Catalysed by 15-cis-phytoene synthase: HUG12_16800.
